L-serine biosynthesis in Paracoccus lichenicola

Class: Amino-acid biosynthesis. Proteins placed by automatic annotation (unreviewed entries).

Sub-pathway: L-serine from 3-phospho-D-glycerate
Step 1 of 3: phosphoglycerate dehydrogenase (EC 1.1.1.95); 2-oxoglutarate reductase (EC 1.1.1.399). Genes: GIY56_10015 (A0A6L6HQY4)
  (2R)-3-phosphoglycerate + NAD(+) = 3-phosphooxypyruvate + NADH + H(+) [RHEA:12641]
  (R)-2-hydroxyglutarate + NAD(+) = 2-oxoglutarate + NADH + H(+) [RHEA:49612]
Step 2 of 3: phosphoserine transaminase (EC 2.6.1.52). Genes: GIY56_10010 (A0A6L6HQH4)
  O-phospho-L-serine + 2-oxoglutarate = 3-phosphooxypyruvate + L-glutamate [RHEA:14329]
Step 3 of 3: phosphoserine phosphatase (EC 3.1.3.3). Genes: serB (GIY56_08145, A0A6L6HQD2)
  O-phospho-D-serine + H2O = D-serine + phosphate [RHEA:24873]
  O-phospho-L-serine + H2O = L-serine + phosphate [RHEA:21208]
